Serine biosynthesis in Sulfurospirillum barnesii SES-3

Genome GCF_000265295.1 (Campylobacterota); 3 of 4 orthologous groups present.

- SerA, Phosphoglycerate dehydrogenase (COG0111; EC 1.1.1.95): SULBA_RS03325 (WP_014768857.1, 528 aa), SULBA_RS05175 (WP_014769220.1, 306 aa)
- SerB, Phosphoserine phosphatase (COG0560; EC 3.1.3.3): SULBA_RS01120 (WP_014768437.1, 206 aa)
- GlyA, Glycine/serine hydroxymethyltransferase (COG0112; EC 2.1.2.1): SULBA_RS03140 (WP_014768821.1, 415 aa)
Not found in this genome: SerC (COG1932)
